Pyruvate fermentation in Eubacterium ruminantium

Class: Fermentation. Proteins placed by automatic annotation (unreviewed entries).

Sub-pathway: formate from pyruvate
Step 1 of 1: formate C-acetyltransferase (EC 2.3.1.54). Genes: SAMN02745110_01514 (A0A1T4N8U5)
  formate + acetyl-CoA = pyruvate + CoA [RHEA:11844]
